Organism: Juglans regia

Inferred computationally, by protein orthology, from the curated rice pathway; names of forms and residue numbers follow that pathway's proteins.

Steps:

Step 1: Glycine hydroxymethyltransferase
Inputs: L-Ser + THF
Outputs: 5,10-methylene-THF + Gly + H2O
Location: cytosol
Enzyme or catalyst: Homologues of SHMT [mitochondrial matrix], glycine hydroxymethyltransferase activity (EC 2.1.2.1)
Where:
  L-Ser = L-serine zwitterion
  THF = (6S)-5,6,7,8-tetrahydrofolate(2-)
  5,10-methylene-THF = (6R)-5,10-methylenetetrahydrofolic acid
  Gly = glycine zwitterion
  Homologues of SHMT = any of Jr13_27130, LOC109012448, LOC108984655, LOC109007018
Follows, from another pathway: dihydrofolate reductase
Leads on, in another pathway, to: folylpolyglutamate synthetase; Formate--tetrahydrofolate ligase; a 5,10-methylene-tetrahydrofolate+L-glutamate+ATP->a 5,10-methylene-tetrahydrofolate+phosphate+ADP

Participating genes (4): Jr13_27130, LOC108984655, LOC109007018, LOC109012448

Pathway: Glycine biosynthesis I
Plant Reactome R-JRE-1119311; GO: glycine biosynthetic process (GO:0006545)

Part of: Amino acid biosynthesis